Hypericibacter-adhaerens (paromita98/RECONSTRUCTION-OF-GENOME-SCALE-METABOLIC-MODEL): formate to nitrite electron transfer
Organism: Hypericibacter adhaerens
4 reactions and 1 gene.

reaction | equation | compartment | EC | gene rule | PMID
rxn06106_c0: Ubiquinol:ferricytochrome-c oxidoreductase | 2 Cytochrome c3+ + QH2 -> 2 H+ + 2 Cytochrome c2+ + Q | cytosol | 7.1.1.8, 1.10.2.2 | NZ_CP042582_1_1038183_1039370 | -
rxn10044_c0: cytochrome-c reductase (menaquinol 7: 3 protons) | H+ [cytosol] + 2 Cytochrome c3+ [cytosol] + mql7 [cytosol] <-> 2 Cytochrome c2+ [cytosol] + 3 H+ [extracellular space] + Menaquinone 7 [cytosol] | several | 7.1.1.8, 1.10.2.2 | NZ_CP042582_1_1038183_1039370 | -
rxn12750_c0: ubiquinol---cytochrome-c reductase | 2 Cytochrome c3+ [extracellular space] + Ubiquinol-8 [extracellular space] -> 2 H+ [cytosol] + 2 Cytochrome c2+ [extracellular space] + Ubiquinone-8 [extracellular space] | several | 7.1.1.8, 1.10.2.2 | NZ_CP042582_1_1038183_1039370 | -
rxn13689_c0: cytochrome-c reductase (ubiquinol8: 4 protons translocated) | 2 Cytochrome c3+ [cytosol] + Ubiquinol-8 [cytosol] -> 2 Cytochrome c2+ [cytosol] + 2 H+ [extracellular space] + Ubiquinone-8 [cytosol] | several | 7.1.1.8, 1.10.2.2 | NZ_CP042582_1_1038183_1039370 | -